Organism: Fragaria vesca
Source: MapMan bin assignment (PLAZA 5.0)

Genes assigned to this bin (1):
- FvH4_6g30520

MapMan bin: Protein translocation > chloroplast > outer envelope TOC translocation system > receptor GTPase (Toc33/Toc34)
Identifier: 23.1.2.3
Parent bin: Protein translocation > chloroplast > outer envelope TOC translocation system
